Citric Acid Cycle in Azospirillum lipoferum R1C
Subsystem of EMBL GEMs Azospirillum lipoferum R1C, a genome-scale metabolic model of Azospirillum lipoferum R1C. It holds 12 reactions and 18 genes.
The model file names no subsystems; reactions are grouped by the subsystem or pathway that their identifiers have in BiGG, VMH, KEGG or MetaCyc, so a group may be only a fragment of its pathway.

1. Oxoglutarate dehydrogenase (dihydrolipoamide S-succinyltransferase), EC 2.3.1.61
   CoA + S Succinyldihydrolipoamide => Succinyl-CoA + Dihydrolipoamide  (cytosol)
   Genes: WP_085555920.1

2. Succinyl-CoA synthetase (ADP-forming), EC 6.2.1.5
   ATP + CoA + Succinate <=> ADP + Phosphate + Succinyl-CoA  (cytosol)
   Genes: WP_085555922.1 and WP_085555923.1

3. Fumarase, EC 4.2.1.2
   Fumarate + H2O <=> L-Malate  (cytosol)
   Genes: WP_085552306.1 or WP_085554768.1

4. Malate dehydrogenase, EC 1.1.1.37
   L-Malate + NAD+ <=> H+ + NADH + Oxaloacetate  (cytosol)
   Genes: WP_085553205.1 or WP_085554264.1 or WP_085555444.1 or WP_085555924.1

5. Citrate synthase, EC 2.3.3.3
   Acetyl-CoA + H2O + Oxaloacetate => Citrate + CoA + H+  (cytosol)
   Genes: WP_085553746.1 or WP_085556839.1

6. Aconitase, EC 4.2.1.3
   Citrate <=> Isocitrate  (cytosol)
   Genes: WP_085555308.1 or WP_085555309.1

7. Aconitase (half-reaction B, Isocitrate hydro-lyase), EC 4.2.1.3
   Cis-Aconitate + H2O <=> Isocitrate  (cytosol)
   Genes: WP_085555308.1 or WP_085555309.1

8. Isocitrate dehydrogenase (NADP), EC 1.1.1.42
   Isocitrate + NADP+ <=> 2-Oxoglutarate + CO2 + NADPH  (cytosol)
   Genes: WP_085556504.1

9. 2-Oxogluterate dehydrogenase, EC 2.3.1.61
   2-Oxoglutarate + CoA + NAD+ => CO2 + NADH + Succinyl-CoA  (cytosol)
   Genes: WP_085553042.1 and WP_085555920.1 and WP_085555921.1

10. Aconitase (half-reaction A, Citrate hydro-lyase), EC 4.2.1.3
   Citrate <=> Cis-Aconitate + H2O  (cytosol)
   Genes: WP_085555308.1 or WP_085555309.1

11. Citrate lyase, EC 4.1.3.6
   Citrate => Acetate + Oxaloacetate  (cytosol)
   Genes: WP_085552995.1

12. Succinate dehydrogenase, EC 1.3.5.1
   FADH2 + Fumarate => FAD + Succinate  (cytosol)
   Genes: WP_085553075.1

Genes: WP_085555308.1, WP_085555309.1, WP_085555920.1, WP_085553042.1, WP_085555921.1, WP_085552995.1, WP_085553746.1, WP_085556839.1, WP_085552306.1, WP_085554768.1, WP_085556504.1, WP_085553205.1, WP_085554264.1, WP_085555444.1, WP_085555924.1, WP_085553075.1, WP_085555922.1, WP_085555923.1